A KEGG organism pathway
Organism: Bacillus tropicus (Prokaryotes > Bacteria > Bacilli > Bacillus)
Projected from a reference pathway through KEGG orthologs, so not all of it need apply to this organism.
Only part of this genome's gene assignments is listed here.

[Reaction sequence 1]
1. D-Glucose 1-phosphate => dTDP-glucose. dTTP + D-Glucose 1-phosphate <=> Diphosphate + dTDP-glucose (R02328, EC 2.7.7.24). Catalysed by glucose-1-phosphate thymidylyltransferase: FJR70_28290.
2. dTDP-glucose => dTDP-4-oxo-6-deoxy-D-glucose. dTDP-glucose <=> dTDP-4-oxo-6-deoxy-D-glucose + H2O (R06513, EC 4.2.1.46). Catalysed by dTDP-glucose 4,6-dehydratase: rfbB (FJR70_28300).
3. dTDP-4-oxo-6-deoxy-D-glucose <=> dTDP-4-dehydro-beta-L-rhamnose (R06514, EC 5.1.3.13). Catalysed by dTDP-4-dehydrorhamnose 3,5-epimerase: rfbC (FJR70_28295).
4. dTDP-4-dehydro-beta-L-rhamnose => dTDP-L-rhamnose. dTDP-L-rhamnose + NADP+ <=> dTDP-4-dehydro-beta-L-rhamnose + NADPH + H+ (R02777, EC 1.1.1.133). Catalysed by dTDP-4-dehydrorhamnose reductase: rfbD (FJR70_28305).

[Further reactions]
- D-Glucose 1-phosphate <=> D-Glucose 6-phosphate (R08639, EC 5.4.2.2). Catalysed by phosphoglucomutase: FJR70_18585.
- D-Glucose 6-phosphate <=> 1D-myo-Inositol 3-phosphate (R07324, EC 5.5.1.4). Catalysed by myo-inositol-1-phosphate synthase: FJR70_05940.
- 1D-myo-Inositol 3-phosphate => myo-Inositol. 1D-myo-Inositol 3-phosphate + H2O <=> myo-Inositol + Orthophosphate (R01187, EC 3.1.3.25). Catalysed by myo-inositol-1(or 4)-monophosphatase: FJR70_13510.
- myo-Inositol => 2,4,6/3,5-Pentahydroxycyclohexanone. myo-Inositol + NAD+ <=> 2,4,6/3,5-Pentahydroxycyclohexanone + NADH + H+ (R01183, EC 1.1.1.18). Catalysed by myo-inositol 2-dehydrogenase / D-chiro-inositol 1-dehydrogenase: iolG (FJR70_06775).
- D-Glucose => D-Glucose 6-phosphate. ATP + D-Glucose <=> ADP + D-Glucose 6-phosphate (R00299, EC 2.7.1.2). Catalysed by glucokinase: glcK (FJR70_15105).

The pathway described above: Streptomycin biosynthesis - Bacillus tropicus
KEGG pathway btro00521
Class: Metabolism > Biosynthesis of other secondary metabolites

[Modules complete in this genome]
- dTDP-L-Rha biosynthesis, Glc-1P => dTDP-L-Rha (M00793)
